Organism: Arachis ipaensis

Inferred computationally, by protein orthology, from the curated rice pathway; names of forms and residue numbers follow that pathway's proteins.

Steps, following the curated links (steps without a link are placed after those that make their inputs):

Reaction 1: NADPH + L-Lys + alpha-ketoglutarate-----> SACN + H2O + NADP+
Reaction: 2OG [mitochondrial matrix] + L-Lys [mitochondrial matrix] + NADPH [mitochondrial matrix] => H2O + NADP+ [mitochondrial matrix] + SACN [mitochondrial matrix]
Enzyme or catalyst: Araip.PZ76V [mitochondrion], saccharopine dehydrogenase (NADP+, L-lysine-forming) activity (EC 1.5.1.8)
Where:
  2OG = 2-oxoglutarate(2-)
  L-Lys = L-lysinium(1+)
  SACN = L-saccharopinate(1-)

Reaction 2: Saccharopine ---> 2-aminoadipate-6-semialdehyde
Reaction: H2O + SACN [plastid] + NAD+ [plastid stroma] => 2-aminoadipate-6-semialdehyde [plastid] + L-Glu [plastid stroma] + NADH [plastid stroma]
Enzyme or catalyst: Homologues of SDH [plastid], saccharopine dehydrogenase (NAD+, L-glutamate-forming) activity (EC 1.5.1.9)
Where:
  2-aminoadipate-6-semialdehyde = allysine
  L-Glu = L-glutamate(1-)
  Homologues of SDH = any of Araip.L3BR1, Araip.MDG2Y

Reaction 3: 2-aminoadipate-6-semialdehyde + NAD + H2O ---> alpha-aminoadipate + NADH
Reaction: H2O + 2-aminoadipate-6-semialdehyde [mitochondrial matrix] + NAD+ [mitochondrial matrix] => alpha-aminoadipate [mitochondrial matrix] + NADH [mitochondrial matrix]
Enzyme or catalyst: Araip.UP04B [mitochondrial matrix], L-aminoadipate-semialdehyde dehydrogenase [NAD(P)+] activity (EC 1.2.1.31)
Where:
  alpha-aminoadipate = 2-aminoadipic acid

Reaction 4: 2-ketoadipate + lipoamide ---> S-glutaryldihydroliopamide + CO2
Reaction: 2-OA + LIPAM => S-glutaryldihydrolipoamide + CO2
Takes place in: mitochondrial matrix
Enzyme or catalyst: Homologues of 2-oxoglutarate dehydrogenase E1 component, oxoglutarate dehydrogenase (succinyl-transferring) activity (EC 1.2.4.2)
Where:
  2-OA = 2-oxoadipate(2-)
  LIPAM = lipoamide
  S-glutaryldihydrolipoamide = S(8)-glutaryldihydrolipoamide
  Homologues of 2-oxoglutarate dehydrogenase E1 component = any of Araip.M6J1J, Araip.22CZG, Araip.ZHD9F
Followed by: step 5

Reaction 5: S-glutaryldihydrolipoamide + succinyl-CoA ----> Glutaryl-CoA + S-succinyldihydrolipoamide
Reaction: S-glutaryldihydrolipoamide + SUCC-CoA => S-succinyldihydrolipoamide + GL-CoA
Takes place in: mitochondrial matrix
Enzyme or catalyst: Homologues of 2-oxoglutarate dehydrogenase E2 component, dihydrolipoyllysine-residue succinyltransferase activity (EC 2.3.1.61)
Where:
  SUCC-CoA = succinyl-CoA(5-)
  S-succinyldihydrolipoamide = S(8)-succinyldihydrolipoamide
  GL-CoA = glutaryl-CoA(5-)
  Homologues of 2-oxoglutarate dehydrogenase E2 component = any of Araip.YIM92, Araip.P2JDK, Araip.U9LFD

Members (10): Araip.22CZG, Araip.L3BR1, Araip.M6J1J, Araip.MDG2Y, Araip.P2JDK, Araip.PZ76V, Araip.U9LFD, Araip.UP04B, Araip.YIM92, Araip.ZHD9F

Pathway: Lysine degradation II
Plant Reactome R-AIP-1119365

Parent pathway: Amino acid catabolism